# Protein biosynthesis > ribosome biogenesis > large ribosomal subunit (LSU) > LSU proteome > component eL14

Organism: Solanum lycopersicum
Source: MapMan bin assignment (MapMan store resource 539)

Genes assigned to this bin (4):
- LOC101252219 (large ribosomal subunit protein eL14)
- LOC101262929 (large ribosomal subunit protein eL14z)
- LOC101265930 (large ribosomal subunit protein eL14z)
- Solyc07g042840

Identifier: 17.1.2.1.13
Parent bin: Protein biosynthesis > ribosome biogenesis > large ribosomal subunit (LSU) > LSU proteome
